Pathway: Valine, leucine and isoleucine biosynthesis - Staphylococcus succinus
KEGG pathway ssuc00290
Organism: Staphylococcus succinus (Prokaryotes > Bacteria > Bacilli > Staphylococcus)
Derived from the reference map by orthology, which does not show that the pathway is active here.
Only part of this genome's gene assignments is listed here.
Class: Metabolism > Amino acid metabolism

## Valine/isoleucine biosynthesis, pyruvate => valine / 2-oxobutanoate => isoleucine (module M00019, complete in this genome)
1. Pyruvate => (S)-2-Acetolactate. (S)-2-Acetolactate + CO2 <=> 2 Pyruvate (R00226, EC 2.2.1.6). Catalysed by acetolactate synthase I/III small subunit: ilvN (ACSSAF_04250).
2. (S)-2-Acetolactate <=> 3-Hydroxy-3-methyl-2-oxobutanoic acid (R05071, EC 1.1.1.86). Catalysed by ketol-acid reductoisomerase: ilvC (ACSSAF_04245).
3. 3-Hydroxy-3-methyl-2-oxobutanoic acid <=> (R)-2,3-Dihydroxy-3-methylbutanoate. (R)-2,3-Dihydroxy-3-methylbutanoate + NADP+ <=> 3-Hydroxy-3-methyl-2-oxobutanoic acid + NADPH + H+ (R04440, EC 1.1.1.86). Catalysed by ketol-acid reductoisomerase: ilvC.
* Alternative to steps 2-3: (S)-2-Acetolactate => (R)-2,3-Dihydroxy-3-methylbutanoate. (R)-2,3-Dihydroxy-3-methylbutanoate + NADP+ <=> (S)-2-Acetolactate + NADPH + H+ (R04439, EC 1.1.1.86). Catalysed by ketol-acid reductoisomerase: ilvC.
4. (R)-2,3-Dihydroxy-3-methylbutanoate => 3-Methyl-2-oxobutanoic acid. (R)-2,3-Dihydroxy-3-methylbutanoate <=> 3-Methyl-2-oxobutanoic acid + H2O (R04441, EC 4.2.1.9). Catalysed by dihydroxy-acid dehydratase: ilvD (ACSSAF_04260), ilvD (ACSSAF_12130).
5. 3-Methyl-2-oxobutanoic acid => L-Valine. Reaction R01214.
6. New starting compound: 2-Oxobutanoate => (S)-2-Aceto-2-hydroxybutanoate. Pyruvate + 2-Oxobutanoate <=> (S)-2-Aceto-2-hydroxybutanoate + CO2 (R08648, EC 2.2.1.6). Catalysed by acetolactate synthase I/III small subunit: ilvN.
7. (S)-2-Aceto-2-hydroxybutanoate <=> (R)-3-Hydroxy-3-methyl-2-oxopentanoate (R05069, EC 1.1.1.86). Catalysed by ketol-acid reductoisomerase: ilvC.
8. (R)-3-Hydroxy-3-methyl-2-oxopentanoate <=> (R)-2,3-Dihydroxy-3-methylpentanoate. (R)-2,3-Dihydroxy-3-methylpentanoate + NADP+ <=> (R)-3-Hydroxy-3-methyl-2-oxopentanoate + NADPH + H+ (R05068, EC 1.1.1.86). Catalysed by ketol-acid reductoisomerase: ilvC.
9. (R)-2,3-Dihydroxy-3-methylpentanoate => (S)-3-Methyl-2-oxopentanoic acid. (R)-2,3-Dihydroxy-3-methylpentanoate <=> (S)-3-Methyl-2-oxopentanoic acid + H2O (R05070, EC 4.2.1.9). Catalysed by dihydroxy-acid dehydratase: ilvD.
10. (S)-3-Methyl-2-oxopentanoic acid => L-Isoleucine. Reaction R02199.

## Leucine biosynthesis, 2-oxoisovalerate => 2-oxoisocaproate (module M00432, complete in this genome)
1. 3-Methyl-2-oxobutanoic acid + Acetyl-CoA => alpha-Isopropylmalate. Reaction R01213.
2. alpha-Isopropylmalate <=> (2R,3S)-3-Isopropylmalate. alpha-Isopropylmalate <=> 2-Isopropylmaleate + H2O (R03968, EC 4.2.1.33). Catalysed by 3-isopropylmalate/(R)-2-methylmalate dehydratase large subunit: leuC (ACSSAF_04230); 3-isopropylmalate/(R)-2-methylmalate dehydratase small subunit: leuD (ACSSAF_04225). Then: (2R,3S)-3-Isopropylmalate <=> 2-Isopropylmaleate + H2O (R04001, EC 4.2.1.33). Catalysed by 3-isopropylmalate/(R)-2-methylmalate dehydratase large subunit: leuC; 3-isopropylmalate/(R)-2-methylmalate dehydratase small subunit: leuD.
3. (2R,3S)-3-Isopropylmalate => 4-Methyl-2-oxopentanoate. (2R,3S)-3-Isopropylmalate + NAD+ <=> (2S)-2-Isopropyl-3-oxosuccinate + NADH + H+ (R04426, EC 1.1.1.85). Catalysed by 3-isopropylmalate dehydrogenase: leuB (ACSSAF_04235). Then: 4-Methyl-2-oxopentanoate + CO2 <=> (2S)-2-Isopropyl-3-oxosuccinate (R01652). Non-enzymatic.

## Isoleucine biosynthesis, pyruvate => 2-oxobutanoate (module M00535, partly present)
1. Pyruvate => (R)-2-Methylmalate. Reaction R07399.
2. (R)-2-Methylmalate => 2-Methylmaleate. (R)-2-Methylmalate <=> 2-Methylmaleate + H2O (R03896, EC 4.2.1.35). Catalysed by 3-isopropylmalate/(R)-2-methylmalate dehydratase large subunit: leuC; 3-isopropylmalate/(R)-2-methylmalate dehydratase small subunit: leuD.
3. 2-Methylmaleate => D-erythro-3-Methylmalate. 2-Methylmaleate + H2O <=> D-erythro-3-Methylmalate (R03898, EC 4.2.1.35). Catalysed by 3-isopropylmalate/(R)-2-methylmalate dehydratase large subunit: leuC; 3-isopropylmalate/(R)-2-methylmalate dehydratase small subunit: leuD.
4. D-erythro-3-Methylmalate => 2-Oxobutanoate. 2-Oxobutanoate + CO2 + NADH + H+ <=> D-erythro-3-Methylmalate + NAD+ (R00994, EC 1.1.1.85). Catalysed by 3-isopropylmalate dehydrogenase: leuB.

## Further reactions
* L-Threonine => 2-Oxobutanoate. L-Threonine <=> 2-Oxobutanoate + Ammonia (R00996, EC 4.3.1.19). Catalysed by threonine dehydratase: ilvA (ACSSAF_04220).

## Modules complete in this genome
* Valine/isoleucine biosynthesis, pyruvate => valine / 2-oxobutanoate => isoleucine (M00019)
* Isoleucine biosynthesis, threonine => 2-oxobutanoate => isoleucine (M00570)
* Leucine biosynthesis, 2-oxoisovalerate => 2-oxoisocaproate (M00432)
